Fatty acid biosynthesis in Paramuricea clavata

Class: Lipid metabolism. Proteins placed by automatic annotation (unreviewed entries).

Member: very-long-chain (3R)-3-hydroxyacyl-CoA dehydratase (EC 4.2.1.134). Genes: PACLA_8A039530 (A0A6S7GV76), PACLA_8A008871 (A0A6S7I5I4)
  a very-long-chain (3R)-3-hydroxyacyl-CoA = a very-long-chain (2E)-enoyl-CoA + H2O [RHEA:45812]
Other members. Genes: PACLA_8A035920 (A0A6S7H8A8), PACLA_8A039648 (A0A6S7HL93), PACLA_8A079890 (A0A6S7ILN5), PACLA_8A046464 (A0A6S7KSJ8)
